Lanosterol biosynthesis in Gossypium davidsonii

Class: Terpene metabolism. Proteins placed by automatic annotation (unreviewed entries).

Sub-pathway: lanosterol from farnesyl diphosphate
Step 2 of 3: squalene monooxygenase (EC 1.14.14.17). Genes: Godav_019452 (A0A7J8QZZ2), Godav_020012 (A0A7J8R1N2), Godav_020011 (A0A7J8R2Y4), Godav_020621 (A0A7J8R4Y2), Godav_014662 (A0A7J8RKG1), Godav_027713 (A0A7J8RWX6), Godav_009134 (A0A7J8SCP0), Godav_003486 (A0A7J8SIT7), Godav_003157 (A0A7J8SYC4), Godav_003154 (A0A7J8SYE6), Godav_003155 (A0A7J8SYF5), Godav_003156 (A0A7J8T090), Godav_025994 (A0A7J8T534), Godav_022377 (A0A7J8TF84)
  squalene + reduced [NADPH--hemoprotein reductase] + O2 = (S)-2,3-epoxysqualene + oxidized [NADPH--hemoprotein reductase] + H2O + H(+) [RHEA:25282]

Not placed at a step:
Other members. Genes: Godav_003154 (A0A7J8T027)
